Phytohormone action > signalling peptides > CRP (cysteine-rich-peptide) category > RALF/RALFL-peptide activity > RALF-peptide receptor (CrRLK1L)
Eucalyptus grandis, MapMan bin assignment (PLAZA 5.0)

Identifier: 11.10.2.4.2
Parent bin: Phytohormone action > signalling peptides > CRP (cysteine-rich-peptide) category > RALF/RALFL-peptide activity

Genes assigned to this bin (33):
Eucgr.I00752 LOC104421837 Eucgr.I00754 LOC104422033 LOC104418496 LOC104422097 LOC104435590 LOC104423675 Eucgr.I00757 LOC120290450 LOC104432722 LOC104423674 Eucgr.I00778 LOC104421375 Eucgr.J01489 LOC104422034 LOC104423663 LOC104423665 LOC104420352 LOC104423643 LOC104450154 LOC104435589 LOC104420357 LOC104420356 Eucgr.J01484
LOC104418495 LOC104415423 Eucgr.I00777 LOC104452248 Eucgr.H05092 LOC104425582 Eucgr.J01487 LOC104420354
